Organism: Flaviaestuariibacter flavus. Proteins placed by automatic annotation (unreviewed entries).

Sub-pathway: glutaryl-CoA from L-lysine
Step 6 of 6: dihydrolipoyllysine-residue succinyltransferase (EC 2.3.1.61). Genes: odhB (EPD60_14055, A0A4R1B7B7)
  N(6)-[(R)-dihydrolipoyl]-L-lysyl-[protein] + succinyl-CoA = N(6)-[(R)-S(8)-succinyldihydrolipoyl]-L-lysyl-[protein] + CoA [RHEA:15213]

Pathway: L-lysine degradation via saccharopine pathway (amino-acid degradation) in Flaviaestuariibacter flavus.
